Taurine and hypotaurine metabolism - Congregicoccus parvus
KEGG pathway oba00430
Organism: Congregicoccus parvus (Prokaryotes > Bacteria > Verrucomicrobiota > Congregicoccus)
Genes are placed on KEGG's reference pathway by orthology. The organism may not use every step.
Only part of this genome's gene assignments is listed here.
Class: Metabolism > Metabolism of other amino acids

## Reactions
Acetyl-CoA <=> Acetyl phosphate. Acetyl-CoA + Orthophosphate <=> CoA + Acetyl phosphate (R00230, EC 2.3.1.8). Catalysed by phosphate acetyltransferase: pta_2 (ASA1KI_41100); phosphate acetyltransferase: pta_1 (ASA1KI_13920).
Taurine => 5-L-Glutamyl-taurine. (5-L-Glutamyl)-peptide + Taurine <=> Peptide + 5-L-Glutamyl-taurine (R01687, EC 2.3.2.2). Catalysed by gamma-glutamyltranspeptidase / glutathione hydrolase: ggt_1 (ASA1KI_02760), ggt_2 (ASA1KI_13410), ggt_3 (ASA1KI_27980), ggt_4 (ASA1KI_29350).
L-Alanine <=> Pyruvate. L-Alanine + NAD+ + H2O <=> Pyruvate + Ammonia + NADH + H+ (R00396, EC 1.4.1.1). Catalysed by alanine dehydrogenase: ald (ASA1KI_34490).

## Modules complete in this genome
Phosphate acetyltransferase-acetate kinase pathway, acetyl-CoA => acetate (M00579)
